TNFR1-mediated ceramide production

Organism: Danio rerio
Source: Reactome R-DRE-5626978; GO: positive regulation of ceramide biosynthetic process (GO:2000304)

Inferred computationally, by protein orthology, from the curated human pathway; names of forms and residue numbers follow that pathway's proteins.

References, PMID: 9463, 8808629, 8663014, 9620659, 11435466, 9488730, 8657285

Part of: TNF signaling

Steps in order:

Reaction 1: TNF-α:TNFR1 binds NSMAF
Reaction: TNF-α trimer:TNFR1 trimer [plasma membrane] + NSMAF [cytosol] → TNF-α:TNFR1:NSMAF [plasma membrane]
Where:
  TNF-α trimer:TNFR1 trimer = any of TNF-α:TNFR1, soluble TNF-α:TNFR1
  TNF-α:TNFR1 = complex of TNF(1-233) trimer, 3 tnfrsf1a
  TNF(1-233) trimer = complex of 3 tnfa(1-233)
  soluble TNF-α:TNFR1 = complex of TNF-α trimer, soluble form, 3 tnfrsf1a
  TNF-α trimer, soluble form = complex of 3 tnfa(77-233)
  TNF-α:TNFR1:NSMAF = complex of TNF-α trimer:TNFR1 trimer, NSMAF
References, PMID: 8808629, 8663014, 11435466
Follows, from another pathway: Soluble TNF-α binds TNFR1 (in TNF signaling); Membrane-anchored TNF-α binds TNFR1 (in TNF signaling)
Next: step 2

Reaction 2: TNF-α:TNFR1:NSMAF binds RACK1
Reaction: RACK1 [cytosol] + TNF-α:TNFR1:NSMAF [plasma membrane] → TNF-α:TNFR1:NSMAF:RACK1 [plasma membrane]
Where:
  TNF-α:TNFR1:NSMAF:RACK1 = complex of RACK1, TNF-α:TNFR1:NSMAF
References, PMID: 12391233, 20080539
Next: step 3

Reaction 3: TNF-α:TNFR1:NSMAF:GNB2L1 associates with SMPD2,3
Reaction: SMPD2,3 + TNF-α:TNFR1:NSMAF:RACK1 → TNF-alpha:TNFR1:NSMAF:GNB2L1:SMPD2,3
Location: plasma membrane
Where:
  SMPD2,3 = any of smpd2b, SMPD3
  TNF-alpha:TNFR1:NSMAF:GNB2L1:SMPD2,3 = complex of SMPD2,3, TNF-α:TNFR1:NSMAF:RACK1
References, PMID: 12391233, 20080539

Members (6): nsmaf, rack1, smpd2b, smpd3, tnfa, tnfrsf1a